MapMan bin: DNA damage response > DNA damage sensing and signalling > ATR pathway > 9-1-1 DNA damage sensor complex > component RAD1-LIKE
Species: Spirodela polyrhiza
Database: MapMan bin assignment (MapMan store resource 545)
Identifier: 14.1.2.1.2
Parent bin: DNA damage response > DNA damage sensing and signalling > ATR pathway > 9-1-1 DNA damage sensor complex

Genes assigned to this bin (1):
- spipo0g0141800
